Pathway: Parkinson disease - Eumetopias jubatus (Steller sea lion)
KEGG pathway eju05012
Organism: Eumetopias jubatus (Steller sea lion) (Eukaryotes > Animals > Mammals > Carnivora)
The steps and any description are KEGG's general ones. This genome's genes are matched to them by orthology.
Class: Human Diseases > Neurodegenerative disease

Parkinson disease (PD) is a progressive neurodegenerative movement disorder that results primarily from the death of dopaminergic (DA) neurons in the substantia nigra pars compacta (SNc). Both environmental factors and mutations in familial PD-linked genes such as SNCA, Parkin, DJ-1, PINK1 and LRRK2 are associated with PD pathogenesis. These pathogenic mutations and environmental factors are known to cause disease due to oxidative stress, intracellular Ca2+ homeostasis impairment, mitochondrial dysfunctions and altered protein handling compromising key roles of DA neuronal function and survival. The demise of DA neurons located in the SNc leads to a drop in the dopaminergic input to the striatum, which is hypothesized to impede movement by inducing hypo and hyper activity in striatal spiny projection neurons (SPNs) of the direct (dSPNs) and indirect (iSPNs) pathways in the basal ganglia, respectively.

[Interactions and regulation (reference wiring, genes placed by orthology)]
- UBA1/UBA7 binds UBA52 group (UBA52, UBC, RPS27A, UBB, 114198356 [RP-L40e], 114222567 [RP-L40e], 114223261 [RP-L40e], 114224000 [RP-S27Ae]).
- PRKN has lost its interaction with UBE2L3/UBE2L6/114208248 [UBE2L3], the complex of PSMA6 group (PSMA6, PSMA2, PSMA4, PSMA7, PSMA8, PSMA5, PSMA1, PSMA3, PSMB6, PSMB7, PSMB3, PSMB2, PSMB5, PSMB1, PSMB4) + PSMC2 group (PSMC2, PSMC1, PSMC4, PSMC6, PSMC3, PSMC5, PSMD2, PSMD1, PSMD3, PSMD9, PSMD12, PSMD11, PSMD6, PSMD7, PSMD13, PSMD4, PSMD14, PSMD8, ADRM1, SEM1), SNCA, GPR37, SEPTIN5 and SNCAIP.
- UBE2L3/UBE2L6/114208248 [UBE2L3] binds UBA52 group.
- UBA52 group binds UBA52 group.
- SNCA inhibits the complex of PSMA6 group + PSMC2 group.
- SNCA inhibits HSPA5.
- HSPA5 inhibits ATF6, ERN1 and EIF2AK3.
- ATF6 induces expression of DDIT3.
- EIF2AK3 activates EIF2S1.
- EIF2S1 activates ATF4.
- ATF4 induces expression of DDIT3.
- ERN1 activates XBP1.
- Adenosine activates ADORA2A.
- ADORA2A activates GNAL/GNAS/114197962 [GNAS].
- GNAL/GNAS/114197962 [GNAS] activates ADCY5.
- ADCY5 activates 3',5'-Cyclic AMP.
- 3',5'-Cyclic AMP activates PRKACA/PRKACB.
- Calcium cation activates CALM3 group (CALM3, CALM1, CALML4, CALM2, CALML6, 114197118 [CALM], 114209406 [CALM], 114217752 [CALM], 114217770 [CALM], 114218775 [CALM]).
- CALM3 group activates CAMK2B group (CAMK2B, CAMK2A, CAMK2G, CAMK2D, 114211871 [CAMK2]).
- CAMK2B group activates MAPT by phosphorylation.
- PRKN activates PLCG1.
- PLCG1 activates D-myo-Inositol 1,4,5-trisphosphate and Diacylglycerol.
- D-myo-Inositol 1,4,5-trisphosphate activates ITPR1/ITPR2/ITPR3.
- ITPR1/ITPR2/ITPR3 activates Calcium cation.
- PRKN has lost its interaction with MAOB/MAOA.
- SNCA has lost its interaction with TH.
- Dopamine has lost its interaction with DRD2 and DRD1.
- DRD2 has lost its interaction with GNAI3/GNAI1/GNAI2.
- GNAI3/GNAI1/GNAI2 has lost its interaction with ADCY5.
- DRD1 has lost its interaction with GNAL/GNAS/114197962 [GNAS].
- GNAL/GNAS/114197962 [GNAS] has lost its interaction with ADCY5.
- ADCY5 has lost its interaction with 3',5'-Cyclic AMP.
- 3',5'-Cyclic AMP has lost its interaction with PRKACA/PRKACB.
- SNCA inhibits SLC18A1/SLC18A2.
- Rotenone inhibits ND1 group (ND1, ND2, ND3, ND4, ND4L, ND5, ND6, NDUFV1, NDUFV2, NDUFV3, NDUFA1, NDUFA2, NDUFA3, COXFA4L2, COXFA4, NDUFA5, NDUFA6, NDUFA7, NDUFA8, NDUFA9, NDUFA10, NDUFAB1, NDUFA11, NDUFA12, NDUFA13, NDUFB1, NDUFB2, NDUFB3, NDUFB4, NDUFB5, NDUFB6, NDUFB7, NDUFB8, NDUFB9, NDUFB10, NDUFB11, NDUFS1, NDUFS2, NDUFS3, NDUFS4, NDUFS5, NDUFS6, NDUFS7, NDUFS8, NDUFC1, NDUFC2, 114207265 [NDUFV2], 114207684 [NDUFA1], 114225274 [NDUFA1], 114215909 [NDUFA2], 114214196 [NDUFA3], 114223537 [NDUFA3], 114209740 [NDUFA4], 114205498 [NDUFA5], 114209382 [NDUFA5], 114222773 [NDUFA5], 114206853 [NDUFB1]).
- Manganese inhibits SDHA group (SDHA, SDHB, SDHC, SDHD, 114221094 [SDHC]).
- 1-Methyl-4-phenylpyridinium inhibits ND1 group.
- PINK1 inhibits ND1 group.
- SNCA inhibits ND1 group.
- Calcium cation activates VDAC1 group (VDAC1, SLC25A5, SLC25A4, SLC25A31, SLC25A6, PPIF, VDAC2, VDAC3).
- VDAC1 group activates CYCS/114224279 [CYC].
- CYCS/114224279 [CYC] activates CASP9.
- CASP9 activates CASP3.
- TRAP1 inhibits CYCS/114224279 [CYC].
- PINK1 has lost its interaction with HTRA2.
- HTRA2 inhibits CYCS/114224279 [CYC].
- APAF1 activates CASP9.
- Maneb inhibits UQCRFS1 group (UQCRFS1, CYTB, CYC1, UQCRC1, UQCRC2, UQCRH, UQCRB, UQCRQ, UQCR11, 114216460 [QCR7], 114224572 [QCR10]).
- PINK1 has lost its interaction with PRKN.
- PRKN has lost its interaction with MFN1/MFN2.
- PARK7/114217636 [PARK7] has lost its interaction with BCL2L1.
- BCL2L1 has lost its interaction with BAX.
- BAX activates CYCS/114224279 [CYC].
- PRKN has lost its interaction with BAX.
- SNCA inhibits KIF5A group (KIF5A, KIF5C, KIF5B, KLC3, KLC4, KLC1, KLC2).
- TUBA4A group (TUBA4A, TUBAL3, TUBA8, TUBA1A, TUBA1C, 114201953 [TUBA], 114201963 [TUBA], 114204266 [TUBA], 114208888 [TUBA], 114216837 [TUBA], 114217773 [TUBA], 114218399 [TUBA], 114222003 [TUBA], 114225742 [TUBA]) binds TUBB1 group (TUBB1, TUBB6, TUBB, TUBB3, TUBB4B, TUBB2A, TUBB2B, TUBB4A, 114209729 [TUBB], 114223906 [TUBB]).
- Reactive oxygen species inhibits KEAP1 and TXN/TXN2/114212555 [TXN].
- TXN/TXN2/114212555 [TXN] inhibits the complex of DAXX + MAP3K5.
- The complex of DAXX + MAP3K5 activates MAPK9/MAPK8/MAPK10.
- KEAP1 inhibits NFE2L2.
- NFE2L2 induces expression of TXN/TXN2/114212555 [TXN].
- DAXX has lost its interaction with PARK7/114217636 [PARK7] and TP53.
- PARK7/114217636 [PARK7] has lost its interaction with the complex of DAXX + MAP3K5, NFE2L2 and TP53.
- TP53 induces expression of DUSP1.

[Genes]
- UBA52 (114196412): ubiquitin-60S ribosomal protein L40 [K02927]
- NDUFA13 (114196450): NADH dehydrogenase [ubiquinone] 1 alpha subcomplex subunit 13 [K11353]
- ERN1 (114196682): serine/threonine-protein kinase/endoribonuclease IRE1 isoform X1 [K08852; EC 2.7.11.1, 3.1.26.-]
- PSMC5 (114196704): 26S proteasome regulatory subunit 8 [K03066]
- MAPT (114196731): microtubule-associated protein tau [K04380]
- PSMD12 (114196748): 26S proteasome non-ATPase regulatory subunit 12 [K03035]
- SLC25A5 (114196999): ADP/ATP translocase 2 [K05863]
- NDUFA1 (114197002): NADH dehydrogenase [ubiquinone] 1 alpha subcomplex subunit 1 [K03945]
- CALM3 (114197096): calmodulin-3 [K02183]
- 114197118: calmodulin-like [K02183]
- KLC3 (114197165): kinesin light chain 3 [K10407]
- PSMD4 (114197261): 26S proteasome non-ATPase regulatory subunit 4 [K03029]
- PSMB4 (114197353): proteasome subunit beta type-4 [K02736; EC 3.4.25.1]
- UCHL1 (114197558): ubiquitin carboxyl-terminal hydrolase isozyme L1 [K05611; EC 3.4.19.12]
- NDUFB7 (114197646): NADH dehydrogenase [ubiquinone] 1 beta subcomplex subunit 7 [K03963]
- KEAP1 (114197721): kelch-like ECH-associated protein 1 [K10456]
- PRKACA (114197723): cAMP-dependent protein kinase catalytic subunit alpha isoform X1 [K04345; EC 2.7.11.11]
- UBC (114197824): ubiquitin [K02927]
- GNAS (114197913): guanine nucleotide-binding protein G(s) subunit alpha isoforms XLas isoform X1 [K04632]
- TUBB1 (114197933): tubulin beta-1 chain [K07375]
- ATP5F1E (114197956): ATP synthase subunit epsilon, mitochondrial [K02135]
- 114197962: neuroendocrine secretory protein 55 [K04632]
- 114197981: cytochrome c oxidase subunit 6c [K02268]
- TUBB6 (114198063): tubulin beta-6 chain isoform X1 [K07375]
- GNAL (114198071): guanine nucleotide-binding protein G(olf) subunit alpha isoform X1 [K04633]
- 114198356: ubiquitin-60S ribosomal protein L40 [K02927]
- PSMD3 (114198465): 26S proteasome non-ATPase regulatory subunit 3 isoform X1 [K03033]
- PSMB3 (114198481): proteasome subunit beta type-3 [K02735; EC 3.4.25.1]
- SDHA (114198554): succinate dehydrogenase [ubiquinone] flavoprotein subunit, mitochondrial isoform X1 [K00234; EC 1.3.5.1]
- NDUFS6 (114198559): NADH dehydrogenase [ubiquinone] iron-sulfur protein 6, mitochondrial [K03939]
- SLC6A3 (114198569): sodium-dependent dopamine transporter [K05036]
- SLC39A1 (114198706): zinc transporter ZIP1 [K14709]
- UQCRC2 (114198773): ubiquinol-cytochrome c reductase core subunit 2 [K00415]
- NDUFAB1 (114198808): acyl carrier protein, mitochondrial [K03955]
- PSMD8 (114198959): 26S proteasome non-ATPase regulatory subunit 8 [K03031]
- PSMC4 (114198990): 26S proteasome regulatory subunit 6B [K03063]
- PINK1 (114199039): serine/threonine-protein kinase PINK1, mitochondrial [K05688; EC 2.7.11.1]
- NDUFS2 (114199119): NADH dehydrogenase [ubiquinone] iron-sulfur protein 2, mitochondrial [K03935; EC 7.1.1.2]
- 114199134: F-type H+-transporting ATPase subunit epsilon [K02135]
- SDHC (114199177): succinate dehydrogenase cytochrome b560 subunit, mitochondrial [K00236]
- TUBB (114199266): tubulin beta chain [K07375]
- ADRM1 (114199280): proteasomal ubiquitin receptor ADRM1 [K06691]
- PSMA7 (114199283): proteasome subunit alpha type-7 [K02731; EC 3.4.25.1]
- SLC39A8 (114199325): zinc transporter ZIP8 [K14714]
- ADCY5 (114199416): adenylate cyclase type 5 [K08045; EC 4.6.1.1]
- BAX (114199627): apoptosis regulator BAX isoform X1 [K02159]
- TUBA4A (114200150): tubulin alpha-4A chain isoform X1 [K07374]
- TUBB3 (114200338): tubulin beta-3 chain [K07375]
- COX7B2 (114200424): cytochrome c oxidase subunit 7b [K02271]
- 114200800: F-type H+-transporting ATPase subunit 6 [K02131]
- SLC18A1 (114200801): chromaffin granule amine transporter isoform X1 [K08155]
- NDUFA7 (114200879): NADH dehydrogenase [ubiquinone] 1 alpha subcomplex subunit 7 [K03951]
- 114200962: cytochrome c oxidase subunit 7a [K02270]
- SLC39A4 (114201116): zinc transporter ZIP4 [K14710]
- CYC1 (114201119): ubiquinol-cytochrome c reductase cytochrome c1 subunit [K00413]
- ATP5MC1 (114201181): ATP synthase F(0) complex subunit C1, mitochondrial [K02128]
- MAPK9 (114201201): mitogen-activated protein kinase 9 isoform X1 [K04440; EC 2.7.11.24]
- PSMA4 (114201261): proteasome subunit alpha type-4 [K02728; EC 3.4.25.1]
- ADORA2A (114201480): adenosine receptor A2a [K04266]
- PSMD13 (114201522): 26S proteasome non-ATPase regulatory subunit 13 [K03039]
- TUBB4B (114201738): tubulin beta-4B chain [K07375]
- NDUFA3 (114201803): NADH dehydrogenase [ubiquinone] 1 alpha subcomplex subunit 3 [K03947]
- SEPTIN5 (114201868): septin-5 isoform X1 [K04557]
- 114201953: tubulin alpha-3 chain-like [K07374]
- UBE2L3 (114201959): ubiquitin-conjugating enzyme E2 L3 [K04552; EC 2.3.2.23]
- 114201963: tubulin alpha-3 chain [K07374]
- COX6B2 (114202036): cytochrome c oxidase subunit 6b [K02267]
- SLC39A2 (114202118): zinc transporter ZIP2 isoform X1 [K14709]
- CAMK2B (114202281): calcium/calmodulin-dependent protein kinase type II subunit beta [K04515; EC 2.7.11.17]
- 114202289: F-type H+-transporting ATPase subunit c [K02128]
- 114202511: F-type H+-transporting ATPase subunit gamma [K02136]
- 114202808: cytochrome c oxidase subunit 6b [K02267]
- COX4I1 (114203191): cytochrome c oxidase subunit 4 [K02263]
- PSMD7 (114203515): 26S proteasome non-ATPase regulatory subunit 7 [K03038]
- 114203795: F-type H+-transporting ATPase subunit 6 [K02131]
- 114204217: F-type H+-transporting ATPase subunit 6 [K02131]
- 114204225: F-type H+-transporting ATPase subunit 6 [K02131]
- 114204234: F-type H+-transporting ATPase subunit 6 [K02131]
- 114204266: tubulin alpha-3 chain-like [K07374]
- COX7A2 (114204451): cytochrome c oxidase subunit 7a [K02270]
- KLC4 (114204461): kinesin light chain 4 [K10407]
- SLC39A9 (114204806): zinc transporter ZIP9 isoform X1 [K14715]
- ATP5F1A (114204960): ATP synthase subunit alpha, mitochondrial [K02132]
- PSMC1 (114204967): 26S proteasome regulatory subunit 4 [K03062]
- CALM1 (114204978): calmodulin-1 [K02183]
- SLC39A6 (114205079): zinc transporter ZIP6 isoform X1 [K14712]
- PSMA8 (114205097): proteasome subunit alpha-type 8 isoform X1 [K02731; EC 3.4.25.1]
- 114205171: cytochrome c oxidase subunit 8 [K02273]
- NDUFB8 (114205347): NADH dehydrogenase [ubiquinone] 1 beta subcomplex subunit 8, mitochondrial [K03964]
- MAPK8 (114205461): mitogen-activated protein kinase 8 isoform X1 [K04440; EC 2.7.11.24]
- 114205498: NADH dehydrogenase (ubiquinone) 1 alpha subcomplex subunit 5 [K03949]
- 114206127: F-type H+-transporting ATPase subunit 6 [K02131]
- CASP3 (114206181): caspase-3 isoform X1 [K02187; EC 3.4.22.56]
- SLC25A4 (114206185): ADP/ATP translocase 1 [K05863]
- KLC1 (114206413): kinesin light chain 1 isoform X1 [K10407]
- CALML4 (114206437): calmodulin-like protein 4 isoform X1 [K02183]
- COX5A (114206521): cytochrome c oxidase subunit 5a [K02264]
- 114206853: NADH dehydrogenase (ubiquinone) 1 beta subcomplex subunit 1 [K03957]
- NDUFB5 (114206935): NADH dehydrogenase [ubiquinone] 1 beta subcomplex subunit 5, mitochondrial isoform X1 [K03961]
- MFN1 (114207008): mitofusin-1 isoform X1 [K21356; EC 3.6.5.-]
- PSMD2 (114207019): 26S proteasome non-ATPase regulatory subunit 2 [K03028]
- 114207119: F-type H+-transporting ATPase subunit c [K02128]
- 114207265: NADH dehydrogenase [ubiquinone] flavoprotein 2, mitochondrial-like [K03943; EC 7.1.1.2]
- COX7B (114207401): cytochrome c oxidase subunit 7b [K02271]
- ITPR1 (114207665): inositol 1,4,5-trisphosphate receptor type 1 isoform X1 [K04958]
- 114207684: NADH dehydrogenase (ubiquinone) 1 alpha subcomplex subunit 1 [K03945]
- PSMA5 (114207883): proteasome subunit alpha type-5 [K02729; EC 3.4.25.1]
- GNAI3 (114207900): guanine nucleotide-binding protein G(k) subunit alpha [K04630]
- ATP5PB (114207939): ATP synthase F(0) complex subunit B1, mitochondrial [K02127]
- NDUFC1 (114208220): NADH dehydrogenase [ubiquinone] 1 subunit C1, mitochondrial [K03967]
- 114208248: ubiquitin-conjugating enzyme E2 L3-like isoform X1 [K04552; EC 2.3.2.23]
- SLC25A31 (114208278): ADP/ATP translocase 4 [K05863]
- NDUFB1 (114208394): NADH dehydrogenase [ubiquinone] 1 beta subcomplex subunit 1 [K03957]
- PRKACB (114208397): cAMP-dependent protein kinase catalytic subunit beta isoform X1 [K04345; EC 2.7.11.11]
- DRD1 (114208554): D(1A) dopamine receptor [K04144]
- DUSP1 (114208648): dual specificity protein phosphatase 1 [K21278; EC 3.1.3.16, 3.1.3.48]
- 114208852: F-type H+-transporting ATPase subunit d [K02138]
- 114208888: tubulin alpha-1B chain-like [K07374]
- 114209232: F-type H+-transporting ATPase subunit d [K02138]
- PRKN (114209290): E3 ubiquitin-protein ligase parkin [K04556; EC 2.3.2.31]
- PSMB1 (114209318): proteasome subunit beta type-1 [K02732; EC 3.4.25.1]
- 114209323: cytochrome c oxidase subunit 7c [K02272]
- 114209382: NADH dehydrogenase (ubiquinone) 1 alpha subcomplex subunit 5 [K03949]
- 114209406: calmodulin-like [K02183]
- NDUFA2 (114209459): NADH dehydrogenase [ubiquinone] 1 alpha subcomplex subunit 2 [K03946]
- VDAC1 (114209486): voltage-dependent anion-selective channel protein 1 isoform X1 [K05862]
- UQCRQ (114209508): ubiquinol-cytochrome c reductase subunit 8 [K00418]
- SNCAIP (114209540): synphilin-1 isoform X1 [K04558]
- 114209729: tubulin beta chain [K07375]
- 114209740: NADH dehydrogenase (ubiquinone) 1 alpha subcomplex subunit 4 [K03948]
- CALM2 (114209774): calmodulin-2 [K02183]
- RPS27A (114209780): ubiquitin-40S ribosomal protein S27a [K02977]
- COX5B (114209841): cytochrome c oxidase subunit 5b [K02265]
- 114210260: cytochrome c oxidase subunit 7b [K02271]
- ATF6 (114210449): cyclic AMP-dependent transcription factor ATF-6 alpha [K09054]
- GPR37 (114210678): prosaposin receptor GPR37 [K04243]
- NDUFA5 (114210700): NADH dehydrogenase [ubiquinone] 1 alpha subcomplex subunit 5 [K03949]
- NDUFA10 (114210798): NADH dehydrogenase [ubiquinone] 1 alpha subcomplex subunit 10, mitochondrial [K03954]
- PSMD1 (114210830): 26S proteasome non-ATPase regulatory subunit 1 [K03032]
- NDUFA12 (114210939): NADH dehydrogenase [ubiquinone] 1 alpha subcomplex subunit 12 [K11352]
- NDUFB9 (114211191): NADH dehydrogenase [ubiquinone] 1 beta subcomplex subunit 9 [K03965]
- 114211303: cytochrome c oxidase subunit 6b [K02267]
- SDHD (114211322): succinate dehydrogenase [ubiquinone] cytochrome b small subunit, mitochondrial isoform X1 [K00237]
- DRD2 (114211358): D(2) dopamine receptor isoform X1 [K04145]
- NDUFB2 (114211582): NADH dehydrogenase [ubiquinone] 1 beta subcomplex subunit 2, mitochondrial [K03958]
- NDUFS4 (114211827): NADH dehydrogenase [ubiquinone] iron-sulfur protein 4, mitochondrial [K03937]
- 114211871: calcium/calmodulin-dependent protein kinase type II subunit alpha-like [K04515; EC 2.7.11.17]
- CAMK2A (114211898): calcium/calmodulin-dependent protein kinase type II subunit alpha isoform X1 [K04515; EC 2.7.11.17]
- 114212104: F-type H+-transporting ATPase subunit gamma [K02136]
- 114212555: thioredoxin [K03671]
- PSMB7 (114212763): proteasome subunit beta type-7 [K02739; EC 3.4.25.1]
- HSPA5 (114212793): endoplasmic reticulum chaperone BiP [K09490; EC 5.6.1.10]
- NDUFA8 (114212844): NADH dehydrogenase [ubiquinone] 1 alpha subcomplex subunit 8 [K03952]
- 114212897: cytochrome c oxidase subunit 6b [K02267]
- UBE2J1 (114213039): ubiquitin-conjugating enzyme E2 J1 [K10578; EC 2.3.2.23]
- MFN2 (114213159): mitofusin-2 [K06030; EC 3.6.5.-]
- SDHB (114213172): succinate dehydrogenase [ubiquinone] iron-sulfur subunit, mitochondrial [K00235; EC 1.3.5.1]
- CALML6 (114213217): calmodulin-like protein 6 [K02183]
- UBE2J2 (114213276): ubiquitin-conjugating enzyme E2 J2 [K04554; EC 2.3.2.23]
- PARK7 (114213290): protein/nucleic acid deglycase DJ-1 [K05687; EC 3.5.1.124]
- CASP9 (114213333): caspase-9 isoform X1 [K04399; EC 3.4.22.62]
- COX6C (114213397): cytochrome c oxidase subunit 6c [K02268]
- TXN (114213562): thioredoxin [K03671]
- PSMA2 (114213690): proteasome subunit alpha type-2 [K02726; EC 3.4.25.1]
- PSMD11 (114213893): 26S proteasome non-ATPase regulatory subunit 11 isoform X1 [K03036]
- CAMK2G (114214078): calcium/calmodulin-dependent protein kinase type II subunit gamma isoform X1 [K04515; EC 2.7.11.17]
- UQCRB (114214091): ubiquinol-cytochrome c reductase subunit 7 [K00417]
- VDAC2 (114214136): voltage-dependent anion-selective channel protein 2 [K15040]
- MCU (114214165): calcium uniporter protein, mitochondrial [K20858]
- PSMC6 (114214186): 26S proteasome regulatory subunit 10B isoform X1 [K03064]
- 114214196: NADH dehydrogenase (ubiquinone) 1 alpha subcomplex subunit 3 [K03947]
- PPIF (114214213): peptidyl-prolyl cis-trans isomerase F, mitochondrial [K09565; EC 5.2.1.8]
- 114214435: cytochrome c oxidase subunit 8 [K02273]
- COX6A2 (114214523): cytochrome c oxidase subunit 6a [K02266]
- PSMD6 (114214654): 26S proteasome non-ATPase regulatory subunit 6 [K03037]
- NDUFB4 (114214703): NADH dehydrogenase [ubiquinone] 1 beta subcomplex subunit 4 [K03960]
- SLC39A5 (114214959): zinc transporter ZIP5 [K14711]
- ATP5F1B (114214966): ATP synthase subunit beta, mitochondrial [K02133; EC 7.1.2.2]
- KIF5A (114215062): kinesin heavy chain isoform X1 [K10396; EC 5.6.1.3]
- COXFA4L2 (114215089): NADH dehydrogenase [ubiquinone] 1 alpha subcomplex subunit 4-like 2 [K03948]
- DDIT3 (114215099): DNA damage-inducible transcript 3 protein isoform X1 [K04452]
- UBE2L6 (114215259): ubiquitin/ISG15-conjugating enzyme E2 L6 isoform X1 [K04553; EC 2.3.2.23]
- NDUFS3 (114215277): NADH dehydrogenase [ubiquinone] iron-sulfur protein 3, mitochondrial [K03936; EC 7.1.1.2]
- PSMC3 (114215393): 26S proteasome regulatory subunit 6A [K03065]
- SLC39A13 (114215423): zinc transporter ZIP13 isoform X1 [K14719]
- 114215493: F-type H+-transporting ATPase subunit 6 [K02131]
- NDUFB10 (114215680): NADH dehydrogenase [ubiquinone] 1 beta subcomplex subunit 10 [K03966]
- 114215909: NADH dehydrogenase (ubiquinone) 1 alpha subcomplex subunit 2 [K03946]
- NDUFS1 (114215976): NADH-ubiquinone oxidoreductase 75 kDa subunit, mitochondrial [K03934; EC 7.1.1.2]
- SLC39A11 (114216075): zinc transporter ZIP11 isoform X1 [K14717]
- ATP5PD (114216159): ATP synthase subunit d, mitochondrial [K02138]
- PSMA3 (114216240): proteasome subunit alpha type-3 [K02727; EC 3.4.25.1]
- 114216460: ubiquinol-cytochrome c reductase subunit 7 [K00417]
- KIF5C (114216469): kinesin heavy chain [K10396; EC 5.6.1.3]
- PSMD14 (114216518): 26S proteasome non-ATPase regulatory subunit 14 isoform X1 [K03030]
- LRRK2 (114216561): leucine-rich repeat serine/threonine-protein kinase 2 isoform X1 [K08844; EC 2.7.11.1]
- ITPR2 (114216613): inositol 1,4,5-trisphosphate receptor type 2 [K04959]
- UBA1 (114216717): ubiquitin-like modifier-activating enzyme 1 [K03178; EC 6.2.1.45]
- MAOB (114216818): amine oxidase [flavin-containing] B [K00274; EC 1.4.3.4]
- 114216837: tubulin alpha-1C chain-like [K07374]
- NDUFB11 (114216838): NADH dehydrogenase [ubiquinone] 1 beta subcomplex subunit 11, mitochondrial [K11351]
- MAOA (114216876): amine oxidase [flavin-containing] A [K00274; EC 1.4.3.4]
- PSMB2 (114217117): proteasome subunit beta type-2 [K02734; EC 3.4.25.1]
- SOD1 (114217149): superoxide dismutase [Cu-Zn] [K04565; EC 1.15.1.1]
- 114217200: F-type H+-transporting ATPase subunit c [K02128]
- SLC39A12 (114217357): zinc transporter ZIP12 isoform X1 [K14718]
- 114217478: F-type H+-transporting ATPase subunit 6 [K02131]
- SLC39A14 (114217527): zinc transporter ZIP14 [K14720]
- 114217636: protein/nucleic acid deglycase DJ-1 [K05687; EC 3.5.1.124]
- COX7C (114217665): cytochrome c oxidase subunit 7c [K02272]
- ATP5F1C (114217707): ATP synthase subunit gamma, mitochondrial isoform X1 [K02136]
- TUBAL3 (114217714): tubulin alpha chain-like 3 isoform X1 [K07374]
- 114217752: calmodulin-like [K02183]
- 114217770: LOW QUALITY PROTEIN: calmodulin-like protein 3 [K02183]
- 114217773: tubulin alpha-1A chain-like [K07374]
- PSMA6 (114217899): proteasome subunit alpha type-6 [K02730; EC 3.4.25.1]
- PSMB5 (114217946): proteasome subunit beta type-5 [K02737; EC 3.4.25.1]
- SLC25A6 (114218042): ADP/ATP translocase 3 [K05863]
- NDUFB6 (114218163): NADH dehydrogenase [ubiquinone] 1 beta subcomplex subunit 6 isoform X1 [K03962]
- ATP5PF (114218238): ATP synthase-coupling factor 6, mitochondrial isoform X1 [K02131]
- 114218266: F-type H+-transporting ATPase subunit 6 [K02131]
- NDUFA6 (114218373): NADH dehydrogenase [ubiquinone] 1 alpha subcomplex subunit 6 [K03950]
- 114218399: tubulin alpha-1A chain-like [K07374]
- ATF4 (114218458): cyclic AMP-dependent transcription factor ATF-4 [K04374]
- TXN2 (114218464): thioredoxin, mitochondrial [K03671]
- 114218775: calmodulin-like [K02183]
- NDUFC2 (114218791): NADH dehydrogenase [ubiquinone] 1 subunit C2 [K03968]
- HTRA2 (114218893): serine protease HTRA2, mitochondrial isoform X1 [K08669; EC 3.4.21.108]
- ATP5PO (114218932): ATP synthase subunit O, mitochondrial [K02137]
- COX6A1 (114219053): cytochrome c oxidase subunit 6a [K02266]
- PSMD9 (114219152): 26S proteasome non-ATPase regulatory subunit 9 [K06693]
- PSMA1 (114219412): proteasome subunit alpha type-1 [K02725; EC 3.4.25.1]
- COX7A2L (114219688): cytochrome c oxidase subunit 7a [K02270]
- 114219871: F-type H+-transporting ATPase subunit 6 [K02131]
- TRAP1 (114219902): heat shock protein 75 kDa, mitochondrial [K09488]
- SNCA (114220096): alpha-synuclein [K04528]
- COX8A (114220164): cytochrome c oxidase subunit 8 [K02273]
- NDUFS8 (114220293): NADH dehydrogenase [ubiquinone] iron-sulfur protein 8, mitochondrial isoform X1 [K03941; EC 7.1.1.2]
- KLC2 (114220356): kinesin light chain 2 isoform X1 [K10407]
- NDUFV1 (114220454): NADH dehydrogenase [ubiquinone] flavoprotein 1, mitochondrial [K03942; EC 7.1.1.2]
- TH (114220499): tyrosine 3-monooxygenase [K00501; EC 1.14.16.2]
- BCL2L1 (114220677): bcl-2-like protein 1 isoform X1 [K04570]
- COX4I2 (114220843): cytochrome c oxidase subunit 4 [K02263]
- SEM1 (114220907): 26S proteasome complex subunit SEM1 [K10881]
- 114220977: cytochrome c oxidase subunit 6b [K02267]
- UBB (114221021): polyubiquitin-B [K08770]
- 114221094: succinate dehydrogenase (ubiquinone) cytochrome b560 subunit [K00236]
- CYCS (114221249): cytochrome c [K08738]
- EIF2S1 (114221283): eukaryotic translation initiation factor 2 subunit 1 [K03237]
- RYR3 (114221310): ryanodine receptor 3 [K04963]
- PSMC2 (114221645): 26S proteasome regulatory subunit 7 [K03061]
- 114222003: tubulin alpha-8 chain [K07374]
- ITPR3 (114222155): inositol 1,4,5-trisphosphate receptor type 3 isoform X1 [K04960]
- SLC39A7 (114222160): zinc transporter SLC39A7 [K14713]
- DAXX (114222265): death domain-associated protein 6 isoform X1 [K02308]
- GNAI1 (114222284): guanine nucleotide-binding protein G(i) subunit alpha-1 [K04630]
- COXFA4 (114222308): cytochrome c oxidase subunit NDUFA4 isoform X1 [K03948]
- KIF5B (114222403): kinesin-1 heavy chain [K10396; EC 5.6.1.3]
- NDUFA9 (114222562): NADH dehydrogenase [ubiquinone] 1 alpha subcomplex subunit 9, mitochondrial [K03953]
- 114222567: ubiquitin-like [K02927]
- TUBA8 (114222582): tubulin alpha-8 chain isoform X1 [K07374]
- CAMK2D (114222643): calcium/calmodulin-dependent protein kinase type II subunit delta isoform X1 [K04515; EC 2.7.11.17]
- MAP3K5 (114222735): mitogen-activated protein kinase kinase kinase 5 [K04426; EC 2.7.11.25]
- 114222773: NADH dehydrogenase (ubiquinone) 1 alpha subcomplex subunit 5 [K03949]
- 114222778: cytochrome c oxidase subunit 8 [K02273]
- APAF1 (114222925): apoptotic protease-activating factor 1 [K02084]
- SLC18A2 (114223104): synaptic vesicular amine transporter [K08155]
- PLCG1 (114223136): 1-phosphatidylinositol 4,5-bisphosphate phosphodiesterase gamma-1 isoform X1 [K01116; EC 3.1.4.11]
- 114223261: ubiquitin-like [K02927]
- NFE2L2 (114223305): nuclear factor erythroid 2-related factor 2 [K05638]
- SLC39A10 (114223422): zinc transporter ZIP10 isoform X1 [K14716]
- 114223423: cytochrome c oxidase subunit 8 [K02273]
- EIF2AK3 (114223436): eukaryotic translation initiation factor 2-alpha kinase 3 isoform X1 [K08860; EC 2.7.11.1]
- 114223537: NADH dehydrogenase (ubiquinone) 1 alpha subcomplex subunit 3 [K03947]
- TUBB2A (114223868): tubulin beta-2A chain [K07375]
- TUBB2B (114223871): tubulin beta-2B chain [K07375]
- 114223906: tubulin beta-4B chain-like [K07375]
- 114224000: ubiquitin-40S ribosomal protein S27a [K02977]
- NDUFS5 (114224147): NADH dehydrogenase [ubiquinone] iron-sulfur protein 5 [K03938]
- 114224279: cytochrome c [K08738]
- UQCRH (114224286): ubiquinol-cytochrome c reductase subunit 6 [K00416]
- COX6B1 (114224416): cytochrome c oxidase subunit 6b [K02267]
- UQCRFS1 (114224452): cytochrome b-c1 complex subunit Rieske, mitochondrial [K00411; EC 7.1.1.8]
- 114224572: ubiquinol-cytochrome c reductase subunit 10 [K00420]
- NDUFV2 (114224701): NADH dehydrogenase [ubiquinone] flavoprotein 2, mitochondrial isoform X1 [K03943; EC 7.1.1.2]
- VDAC3 (114224842): voltage-dependent anion-selective channel protein 3 [K15041]
- MAPK10 (114224898): mitogen-activated protein kinase 10 isoform X1 [K04440; EC 2.7.11.24]
- UBA7 (114225002): ubiquitin-like modifier-activating enzyme 7 isoform X1 [K10698; EC 6.2.1.45]
- UQCRC1 (114225028): ubiquinol-cytochrome c reductase core subunit 1 [K00414]
- GNAI2 (114225129): guanine nucleotide-binding protein G(i) subunit alpha-2 [K04630]
- XBP1 (114225225): X-box-binding protein 1 [K09027]
- 114225274: NADH dehydrogenase (ubiquinone) 1 alpha subcomplex subunit 1 [K03945]
- TP53 (114225325): cellular tumor antigen p53 isoform X1 [K04451]
- UBE2G1 (114225333): ubiquitin-conjugating enzyme E2 G1 [K10575; EC 2.3.2.23]
- PSMB6 (114225451): proteasome subunit beta type-6 [K02738; EC 3.4.25.1]
- ATP5MC3 (114225617): ATP synthase F(0) complex subunit C3, mitochondrial [K02128]
- 114225742: tubulin alpha-1B chain [K07374]
- SLC11A2 (114225792): natural resistance-associated macrophage protein 2 isoform X1 [K21398]
- ATP5MC2 (114225857): ATP synthase F(0) complex subunit C2, mitochondrial isoform X1 [K02128]
- TUBA1A (114225882): tubulin alpha-1A chain [K07374]
- TUBA1C (114225883): tubulin alpha-1C chain [K07374]
- NDUFB3 (114225925): NADH dehydrogenase [ubiquinone] 1 beta subcomplex subunit 3 [K03959]
- SLC39A3 (114226192): zinc transporter ZIP3 [K14709]
- ATP5F1D (114226202): LOW QUALITY PROTEIN: ATP synthase subunit delta, mitochondrial [K02134]
- NDUFS7 (114226204): NADH dehydrogenase [ubiquinone] iron-sulfur protein 7, mitochondrial isoform X1 [K03940; EC 7.1.1.2]
- UQCR11 (114226218): ubiquinol-cytochrome c reductase subunit 10 [K00420]
- NDUFA11 (114226302): NADH dehydrogenase [ubiquinone] 1 alpha subcomplex subunit 11 [K03956]
- TUBB4A (114226326): tubulin beta-4A chain [K07375]
- NDUFV3 (114226430): NADH dehydrogenase [ubiquinone] flavoprotein 3, mitochondrial isoform X1 [K03944]
- UBE2G2 (114226437): ubiquitin-conjugating enzyme E2 G2 isoform X1 [K04555; EC 2.3.2.23]
- ND4 (805010): NADH dehydrogenase subunit 4 [K03881; EC 7.1.1.2]
- ND2 (805011): NADH dehydrogenase subunit 2 [K03879; EC 7.1.1.2]
- ND4L (805012): NADH dehydrogenase subunit 4L [K03882; EC 7.1.1.2]
- ATP6 (805013): ATP synthase F0 subunit 6 [K02126]
- ATP8 (805014): ATP synthase F0 subunit 8 [K02125]
- ND1 (805015): NADH dehydrogenase subunit 1 [K03878; EC 7.1.1.2]
- COX1 (805016): cytochrome c oxidase subunit I [K02256; EC 7.1.1.9]
- CYTB (805017): cytochrome b [K00412]
- ND3 (805018): NADH dehydrogenase subunit 3 [K03880; EC 7.1.1.2]
- ND6 (805019): NADH dehydrogenase subunit 6 [K03884; EC 7.1.1.2]
- ND5 (805020): NADH dehydrogenase subunit 5 [K03883; EC 7.1.1.2]
- COX3 (805021): cytochrome c oxidase subunit III [K02262]
- COX2 (805022): cytochrome c oxidase subunit II [K02261]

[Compounds on the reference map, across all species]
ATP; Oxygen; ADP; Orthophosphate; Diphosphate; AMP; Hydrogen peroxide; Manganese; Calcium cation; L-Tyrosine; Diacylglycerol; Adenosine; 3,4-Dihydroxy-L-phenylalanine; 3',5'-Cyclic AMP; Superoxide; D-myo-Inositol 1,4,5-trisphosphate; Dopamine; 3,4-Dihydroxyphenylacetaldehyde; 1-Methyl-4-phenyl-1,2,3,6-tetrahydropyridine; Rotenone; 1-Methyl-4-phenylpyridinium; Paraquat; Maneb; Hydroxyl radical; Dopamine quinone; Reactive oxygen species

[Diseases]
- Parkinson disease (H00057)

[Related pathways]
- Oxidative phosphorylation; Tyrosine metabolism; Proteasome; Calcium signaling pathway; Ubiquitin mediated proteolysis; Mitophagy - animal; Protein processing in endoplasmic reticulum; Apoptosis; Dopaminergic synapse
